Pathway: Taurine and hypotaurine metabolism - Agrobacterium cucumeris
KEGG pathway acuc00430
Organism: Agrobacterium cucumeris (Prokaryotes > Bacteria > Alphaproteobacteria > Agrobacterium)
Derived from the reference map by orthology, which does not show that the pathway is active here.
Class: Metabolism > Metabolism of other amino acids

[Reactions]
L-Glutamate => 2-Oxoglutarate. L-Glutamate + NAD+ + H2O <=> 2-Oxoglutarate + Ammonia + NADH + H+ (R00243, EC 1.4.1.2). Catalysed by glutamate dehydrogenase: KZ699_12425.
Taurine => 5-L-Glutamyl-taurine. (5-L-Glutamyl)-peptide + Taurine <=> Peptide + 5-L-Glutamyl-taurine (R01687, EC 2.3.2.2). Catalysed by gamma-glutamyltranspeptidase / glutathione hydrolase: ggt (KZ699_21350), KZ699_23655.
